Organism: Pseudosporangium ferrugineum. Proteins placed by automatic annotation (unreviewed entries).

Member: trehalose-phosphatase (EC 3.1.3.12). Genes: CLV70_108111 (A0A2T0S4H3)
  alpha,alpha-trehalose 6-phosphate + H2O = alpha,alpha-trehalose + phosphate [RHEA:23420]
Other members. Genes: CLV70_110246 (A0A2T0S2L4)

Pathway: trehalose biosynthesis (glycan biosynthesis) in Pseudosporangium ferrugineum.
